Pathway: Glycine, serine and threonine metabolism - Garra rufa (doctor fish)
KEGG pathway grf00260
Organism: Garra rufa (doctor fish) (Eukaryotes > Animals > Fishes > Cypriniformes)
Genes are placed on KEGG's reference pathway by orthology. The organism may not use every step.
Class: Metabolism > Amino acid metabolism

## Glycine cleavage system (module M00621, complete in this genome)
(1) Glycine + Lipoylprotein <=> [Protein]-S8-aminomethyldihydrolipoyllysine + CO2 (R03425, EC 1.4.4.2). Catalysed by glycine cleavage system P protein (glycine dehydrogenase): gldc (141335232).
(2) [Protein]-S8-aminomethyldihydrolipoyllysine + Tetrahydrofolate <=> Dihydrolipoylprotein + 5,10-Methylenetetrahydrofolate + Ammonia (R04125, EC 2.1.2.10). Catalysed by glycine cleavage system T protein (aminomethyltransferase): amt (141287220).
(3) Dihydrolipoylprotein => Lipoylprotein. Dihydrolipoylprotein + NAD+ <=> Lipoylprotein + NADH + H+ (R03815, EC 1.8.1.4). Catalysed by dihydrolipoyl dehydrogenase: dld (141301513).
(4) From the substrate of step 2: Glycine + Tetrahydrofolate => Ammonia + 5,10-Methylenetetrahydrofolate. Glycine + Tetrahydrofolate + NAD+ <=> 5,10-Methylenetetrahydrofolate + Ammonia + CO2 + NADH + H+ (R01221, EC 1.4.1.27). Catalysed by glycine cleavage system P protein (glycine dehydrogenase): gldc; dihydrolipoyl dehydrogenase: dld; glycine cleavage system T protein (aminomethyltransferase): amt.

## Betaine metabolism, animals, betaine => glycine (module M00974, complete in this genome)
(1) Betaine => N,N-Dimethylglycine. Betaine + L-Homocysteine <=> N,N-Dimethylglycine + L-Methionine (R02821, EC 2.1.1.5). Catalysed by betaine-homocysteine S-methyltransferase: bhmt (141292219).
(2) N,N-Dimethylglycine => Sarcosine. N,N-Dimethylglycine + Tetrahydrofolate + Electron-transferring flavoprotein <=> Sarcosine + 5,10-Methylenetetrahydrofolate + Reduced electron-transferring flavoprotein (R01565, EC 1.5.8.4). Catalysed by dimethylglycine dehydrogenase: dmgdh (141292218).
(3) Sarcosine => Glycine. Sarcosine + Tetrahydrofolate + Electron-transferring flavoprotein <=> Glycine + 5,10-Methylenetetrahydrofolate + Reduced electron-transferring flavoprotein (R00611, EC 1.5.8.3). Catalysed by sarcosine dehydrogenase: sardh (141299031).

## Creatine pathway (module M00047, complete in this genome)
(1) L-Arginine => Guanidinoacetate. L-Arginine + Glycine <=> L-Ornithine + Guanidinoacetate (R00565, EC 2.1.4.1). Catalysed by glycine amidinotransferase: gatm (141345558).
(2) Guanidinoacetate => Creatine. S-Adenosyl-L-methionine + Guanidinoacetate <=> S-Adenosyl-L-homocysteine + Creatine (R01883, EC 2.1.1.2). Catalysed by guanidinoacetate N-methyltransferase: gamt (141294260).
(3) Creatine => Phosphocreatine. ATP + Creatine <=> ADP + Phosphocreatine (R01881, EC 2.7.3.2). Catalysed by creatine kinase: ckmt2a (141299578), ckmt1 (141302150), ckba (141325475), ckmt2b (141335673), ckbb (141348686); creatine kinase M-type: ckmb (141284254), ckma (141334529), 141338306.
(4) Phosphocreatine => Creatinine. Phosphocreatine <=> Creatinine + Orthophosphate (R07420). Non-enzymatic.

## Betaine degradation, bacteria, betaine => pyruvate (module M00975, partly present)
(1) Betaine => N,N-Dimethylglycine. Reaction R13016. No gene is listed for this step.
(2) N,N-Dimethylglycine => Sarcosine. Reaction R01565 (dmgdh), as in step 2 of module M00974.
(3) Sarcosine => Glycine. Sarcosine + H2O + Oxygen <=> Glycine + Formaldehyde + Hydrogen peroxide (R00610, EC 1.5.3.1). Catalysed by sarcosine oxidase / L-pipecolate oxidase: pipox (141285390).
(4) Glycine <=> L-Serine. 5,10-Methylenetetrahydrofolate + Glycine + H2O <=> Tetrahydrofolate + L-Serine (R00945, EC 2.1.2.1). Catalysed by glycine hydroxymethyltransferase: shmt1 (141333841), shmt2 (141346962).
(5) L-Serine => Pyruvate. L-Serine <=> Pyruvate + Ammonia (R00220, EC 4.3.1.17, 4.3.1.19). Catalysed by threonine dehydratase: 141325135; L-serine/L-threonine ammonia-lyase: sdsl (141295224).

## Serine biosynthesis, glycerate-3P => serine (module M00020, partly present)
(1) 3-Phospho-D-glycerate <=> 3-Phosphonooxypyruvate. 3-Phospho-D-glycerate + NAD+ <=> 3-Phosphonooxypyruvate + NADH + H+ (R01513, EC 1.1.1.95). Catalysed by D-3-phosphoglycerate dehydrogenase / 2-oxoglutarate reductase: phgdh (141340961).
(2) 3-Phosphonooxypyruvate <=> O-Phospho-L-serine. Reaction R04173. No gene is listed for this step.
(3) O-Phospho-L-serine => L-Serine. O-Phospho-L-serine + H2O <=> L-Serine + Orthophosphate (R00582, EC 3.1.3.3). Catalysed by phosphoserine phosphatase: psph (141284615).

## Further reactions
L-Cystathionine <=> L-Cysteine. L-Cystathionine + H2O <=> L-Cysteine + Ammonia + 2-Oxobutanoate (R01001, EC 4.4.1.1). Catalysed by cystathionine gamma-lyase: 141346519, 141346605, 141346606.
Betaine aldehyde => Betaine. Betaine aldehyde + NAD+ + H2O <=> Betaine + NADH + 2 H+ (R02565, EC 1.2.1.8). Catalysed by aldehyde dehydrogenase family 7 member A1: aldh7a1 (141299691).
Betaine aldehyde => Betaine. Betaine aldehyde + NADP+ + H2O <=> Betaine + NADPH + 2 H+ (R02566, EC 1.2.1.8). Catalysed by aldehyde dehydrogenase family 7 member A1: aldh7a1.
L-Threonine <=> Glycine. L-Threonine <=> Glycine + Acetaldehyde (R00751, EC 4.1.2.48). Catalysed by threonine aldolase: 141326424.
Glycine => Glyoxylate. Glycine + H2O + Oxygen <=> Glyoxylate + Ammonia + Hydrogen peroxide (R00366, EC 1.4.3.3). Catalysed by D-amino-acid oxidase: dao.3 (141335156), 141335157.
Glycine <=> L-2-Amino-3-oxobutanoic acid. Acetyl-CoA + Glycine <=> CoA + L-2-Amino-3-oxobutanoic acid (R00371, EC 2.3.1.29). Catalysed by glycine C-acetyltransferase: gcat (141324695).
Aminoacetone => Methylglyoxal. Aminoacetone + H2O + Oxygen <=> Methylglyoxal + Ammonia + Hydrogen peroxide (R02529, EC 1.4.3.21, 1.4.3.4). Catalysed by monoamine oxidase: maoa (141340710); primary-amine oxidase: aoc2 (141330319).
Glycine <=> Glyoxylate. Glycine + 2-Oxoglutarate <=> Glyoxylate + L-Glutamate (R00372, EC 2.6.1.44). Catalysed by alanine-glyoxylate transaminase / (R)-3-amino-2-methylpropionate-pyruvate transaminase: 141292424, agxt2 (141292555); alanine-glyoxylate transaminase / serine-glyoxylate transaminase / serine-pyruvate transaminase: agxtb (141344242), agxta (141346797).
Glycine => 5-Aminolevulinate. Succinyl-CoA + Glycine <=> 5-Aminolevulinate + CoA + CO2 (R00830, EC 2.3.1.37). Catalysed by 5-aminolevulinate synthase: alas2 (141286796), alas1 (141293670).
Glycine <=> L-Allothreonine. L-Allothreonine <=> Glycine + Acetaldehyde (R06171, EC 4.1.2.48). Catalysed by threonine aldolase: 141326424.
L-Threonine => 2-Oxobutanoate. L-Threonine <=> 2-Oxobutanoate + Ammonia (R00996, EC 4.3.1.19). Catalysed by threonine dehydratase: 141325135; L-serine/L-threonine ammonia-lyase: sdsl.
L-Threonine => L-2-Amino-3-oxobutanoic acid. L-Threonine + NAD+ <=> L-2-Amino-3-oxobutanoic acid + NADH + H+ (R01465, EC 1.1.1.103). Catalysed by threonine 3-dehydrogenase: tdh (141283276), tdh2 (141295752).
L-Serine <=> Hydroxypyruvate. L-Serine + Pyruvate <=> Hydroxypyruvate + L-Alanine (R00585, EC 2.6.1.51). Catalysed by alanine-glyoxylate transaminase / serine-glyoxylate transaminase / serine-pyruvate transaminase: agxtb, agxta.
L-Serine <=> Glycine. L-Serine + Glyoxylate <=> Hydroxypyruvate + Glycine (R00588, EC 2.6.1.45). Catalysed by alanine-glyoxylate transaminase / serine-glyoxylate transaminase / serine-pyruvate transaminase: agxtb, agxta.
D-Serine <=> Pyruvate. D-Serine <=> Pyruvate + Ammonia (R00221, EC 4.3.1.18). Catalysed by D-serine ammonia-lyase: 141294165.
D-Glycerate <=> Hydroxypyruvate. D-Glycerate + NAD+ <=> Hydroxypyruvate + NADH + H+ (R01388, EC 1.1.1.81). Catalysed by glyoxylate/hydroxypyruvate reductase: grhpra (141288744), grhprb (141336384).
D-Glycerate <=> Hydroxypyruvate. D-Glycerate + NADP+ <=> Hydroxypyruvate + NADPH + H+ (R01392, EC 1.1.1.79, 1.1.1.81). Catalysed by glyoxylate/hydroxypyruvate reductase: grhpra, grhprb.
D-Glycerate => 2-Phospho-D-glycerate. D-Glycerate + ATP <=> 2-Phospho-D-glycerate + ADP (R08572, EC 2.7.1.165). Catalysed by glycerate 2-kinase: glyctk (141347010).
2-Phospho-D-glycerate <=> 3-Phospho-D-glycerate (R01518, EC 5.4.2.11). Catalysed by 2,3-bisphosphoglycerate-dependent phosphoglycerate mutase: pgam1a (141326249), pgam1b (141336601); bisphosphoglycerate/phosphoglycerate mutase: bpgm (141301868).

## Modules complete in this genome
Creatine pathway (M00047)
Glycine cleavage system (M00621)
Betaine metabolism, animals, betaine => glycine (M00974)
